A KEGG organism pathway
Organism: Comamonas piscis (Prokaryotes > Bacteria > Betaproteobacteria > Comamonas)
Derived from the reference map by orthology, which does not show that the pathway is active here.
Only part of this genome's gene assignments is listed here.

## Reaction sequence 1
Step 1: L-Glutamate => gamma-L-Glutamyl-L-cysteine. ATP + L-Glutamate + L-Cysteine <=> ADP + Orthophosphate + gamma-L-Glutamyl-L-cysteine (R00894, EC 6.3.2.2). Catalysed by glutamate---cysteine ligase: gshA (HS961_00040), gshA (HS961_17555).
Step 2: gamma-L-Glutamyl-L-cysteine => Glutathione. ATP + gamma-L-Glutamyl-L-cysteine + Glycine <=> ADP + Orthophosphate + Glutathione (R00497, EC 6.3.2.3). Catalysed by glutathione synthase: gshB (HS961_00025).

## Further reactions
5-Oxoproline => L-Glutamate. ATP + 5-Oxoproline + 2 H2O <=> ADP + Orthophosphate + L-Glutamate (R00251, EC 3.5.2.9). Catalysed by 5-oxoprolinase (ATP-hydrolysing) subunit A: HS961_02090.
NADPH + Glutathione disulfide => NADP+ + Glutathione. 2 Glutathione + NADP+ <=> Glutathione disulfide + NADPH + H+ (R00115, EC 1.8.1.7). Catalysed by glutathione reductase (NADPH): gorA (HS961_04120).
Cys-Gly => Glycine + L-Cysteine. Cys-Gly + H2O <=> L-Cysteine + Glycine (R00899, EC 3.4.11.2). Catalysed by aminopeptidase N: pepN (HS961_12215).
R-S-Cysteinylglycine => S-Substituted L-cysteine + Glycine. R-S-Cysteinylglycine + H2O <=> S-Substituted L-cysteine + Glycine (R04951, EC 3.4.11.2). Catalysed by aminopeptidase N: pepN.
NADP+ => NADPH. beta-D-Glucose 6-phosphate + NADP+ <=> D-Glucono-1,5-lactone 6-phosphate + NADPH + H+ (R02736, EC 1.1.1.363, 1.1.1.49). Catalysed by glucose-6-phosphate 1-dehydrogenase: zwf (HS961_06495).

This pathway is Glutathione metabolism - Comamonas piscis.
KEGG pathway cpis00480
Class: Metabolism > Metabolism of other amino acids

## Modules complete in this genome
Glutathione biosynthesis, glutamate => glutathione (M00118)
